Protein biosynthesis > aminoacyl-tRNA synthetase activities > tryptophan-tRNA ligase
Arabidopsis thaliana, MapMan bin assignment (PLAZA 5.0)

Identifier: 17.2.20
Parent bin: Protein biosynthesis > aminoacyl-tRNA synthetase activities

Genes assigned to this bin (2):
- OVA4 (Nucleotidylyl transferase superfamily protein)
- AT3G04600 (Nucleotidylyl transferase superfamily protein)
